Organism: Schaalia dentiphila ATCC 17982. Proteins placed by automatic annotation (unreviewed entries).

Sub-pathway: dUMP from dCTP
Step 1 of 1: dCTP deaminase (dUMP-forming) (EC 3.5.4.30). Genes: dcd (ACTODO_00538, A7BA78)
  dCTP + 2 H2O = dUMP + NH4(+) + diphosphate [RHEA:19205]

Pathway: dUMP biosynthesis (pyrimidine metabolism) in Schaalia dentiphila ATCC 17982.
